# TRIUR3_08978 targets (part 2 of 3)

Organism: Triticum urartu
Source: PlantRegMap
Method: promoter scan with the factor's binding motif, no further support

Genes with the motif in their promoter, continued:
TRIUR3_12191, TRIUR3_12200, TRIUR3_12204, TRIUR3_12205, TRIUR3_12224, TRIUR3_12231, TRIUR3_12244, TRIUR3_12246, TRIUR3_12247, TRIUR3_12248, TRIUR3_12264, TRIUR3_12269, TRIUR3_12270, TRIUR3_12275, TRIUR3_12281, TRIUR3_12284, TRIUR3_12290, TRIUR3_12291, TRIUR3_12312, TRIUR3_12313, TRIUR3_12316, TRIUR3_12318, TRIUR3_12319, TRIUR3_12322, TRIUR3_12323,
TRIUR3_12325, TRIUR3_12327, TRIUR3_12329, TRIUR3_12334, TRIUR3_12338, TRIUR3_12341, TRIUR3_12343, TRIUR3_12346, TRIUR3_12350, TRIUR3_12355, TRIUR3_12361, TRIUR3_12365, TRIUR3_12367, TRIUR3_12371, TRIUR3_12378, TRIUR3_12386, TRIUR3_12394, TRIUR3_12395, TRIUR3_12397, TRIUR3_12398, TRIUR3_12399, TRIUR3_12407, TRIUR3_12418, TRIUR3_12420, TRIUR3_12430,
TRIUR3_12435, TRIUR3_12436, TRIUR3_12441, TRIUR3_12445, TRIUR3_12453, TRIUR3_12474, TRIUR3_12481, TRIUR3_12482, TRIUR3_12483, TRIUR3_12484, TRIUR3_12485, TRIUR3_12494, TRIUR3_12499, TRIUR3_12550, TRIUR3_12557, TRIUR3_12559, TRIUR3_12567, TRIUR3_12579, TRIUR3_12586, TRIUR3_12589, TRIUR3_12594, TRIUR3_12601, TRIUR3_12602, TRIUR3_12603, TRIUR3_12605,
TRIUR3_12612, TRIUR3_12632, TRIUR3_12634, TRIUR3_12640, TRIUR3_12645, TRIUR3_12676, TRIUR3_12677, TRIUR3_12680, TRIUR3_12690, TRIUR3_12691, TRIUR3_12694, TRIUR3_12705, TRIUR3_12713, TRIUR3_12718, TRIUR3_12724, TRIUR3_12736, TRIUR3_12737, TRIUR3_12743, TRIUR3_12759, TRIUR3_12760, TRIUR3_12764, TRIUR3_12773, TRIUR3_12786, TRIUR3_12787, TRIUR3_12792,
TRIUR3_12807, TRIUR3_12833, TRIUR3_12841, TRIUR3_12845, TRIUR3_12846, TRIUR3_12851, TRIUR3_12852, TRIUR3_12862, TRIUR3_12869, TRIUR3_12870, TRIUR3_12872, TRIUR3_12874, TRIUR3_12882, TRIUR3_12891, TRIUR3_12895, TRIUR3_12905, TRIUR3_12907, TRIUR3_12910, TRIUR3_12927, TRIUR3_12928, TRIUR3_12933, TRIUR3_12935, TRIUR3_12941, TRIUR3_12952, TRIUR3_12955,
TRIUR3_12956, TRIUR3_12958, TRIUR3_12970, TRIUR3_12973, TRIUR3_12983, TRIUR3_12984, TRIUR3_12991, TRIUR3_12992, TRIUR3_12993, TRIUR3_12995, TRIUR3_12999, TRIUR3_13021, TRIUR3_13023, TRIUR3_13028, TRIUR3_13030, TRIUR3_13031, TRIUR3_13036, TRIUR3_13038, TRIUR3_13041, TRIUR3_13049, TRIUR3_13051, TRIUR3_13061, TRIUR3_13063, TRIUR3_13080, TRIUR3_13090,
TRIUR3_13092, TRIUR3_13105, TRIUR3_13129, TRIUR3_13136, TRIUR3_13143, TRIUR3_13147, TRIUR3_13152, TRIUR3_13154, TRIUR3_13158, TRIUR3_13164, TRIUR3_13168, TRIUR3_13179, TRIUR3_13193, TRIUR3_13194, TRIUR3_13198, TRIUR3_13209, TRIUR3_13211, TRIUR3_13225, TRIUR3_13229, TRIUR3_13235, TRIUR3_13236, TRIUR3_13240, TRIUR3_13242, TRIUR3_13245, TRIUR3_13250,
TRIUR3_13251, TRIUR3_13255, TRIUR3_13268, TRIUR3_13285, TRIUR3_13290, TRIUR3_13297, TRIUR3_13307, TRIUR3_13312, TRIUR3_13322, TRIUR3_13331, TRIUR3_13335, TRIUR3_13340, TRIUR3_13346, TRIUR3_13354, TRIUR3_13361, TRIUR3_13369, TRIUR3_13373, TRIUR3_13374, TRIUR3_13375, TRIUR3_13376, TRIUR3_13403, TRIUR3_13412, TRIUR3_13416, TRIUR3_13429, TRIUR3_13430,
TRIUR3_13436, TRIUR3_13469, TRIUR3_13474, TRIUR3_13480, TRIUR3_13490, TRIUR3_13505, TRIUR3_13506, TRIUR3_13511, TRIUR3_13518, TRIUR3_13523, TRIUR3_13526, TRIUR3_13527, TRIUR3_13528, TRIUR3_13529, TRIUR3_13544, TRIUR3_13553, TRIUR3_13570, TRIUR3_13577, TRIUR3_13583, TRIUR3_13584, TRIUR3_13587, TRIUR3_13588, TRIUR3_13595, TRIUR3_13605, TRIUR3_13608,
TRIUR3_13613, TRIUR3_13621, TRIUR3_13622, TRIUR3_13624, TRIUR3_13634, TRIUR3_13639, TRIUR3_13648, TRIUR3_13678, TRIUR3_13689, TRIUR3_13691, TRIUR3_13692, TRIUR3_13696, TRIUR3_13700, TRIUR3_13708, TRIUR3_13717, TRIUR3_13719, TRIUR3_13723, TRIUR3_13725, TRIUR3_13732, TRIUR3_13733, TRIUR3_13734, TRIUR3_13740, TRIUR3_13741, TRIUR3_13745, TRIUR3_13755,
TRIUR3_13787, TRIUR3_13810, TRIUR3_13815, TRIUR3_13816, TRIUR3_13822, TRIUR3_13830, TRIUR3_13840, TRIUR3_13853, TRIUR3_13863, TRIUR3_13877, TRIUR3_13884, TRIUR3_13895, TRIUR3_13905, TRIUR3_13913, TRIUR3_13916, TRIUR3_13917, TRIUR3_13927, TRIUR3_13934, TRIUR3_13939, TRIUR3_13941, TRIUR3_13943, TRIUR3_13949, TRIUR3_13952, TRIUR3_13955, TRIUR3_13973,
TRIUR3_13974, TRIUR3_14002, TRIUR3_14008, TRIUR3_14016, TRIUR3_14018, TRIUR3_14034, TRIUR3_14037, TRIUR3_14039, TRIUR3_14053, TRIUR3_14055, TRIUR3_14075, TRIUR3_14077, TRIUR3_14081, TRIUR3_14082, TRIUR3_14085, TRIUR3_14093, TRIUR3_14099, TRIUR3_14104, TRIUR3_14106, TRIUR3_14108, TRIUR3_14110, TRIUR3_14113, TRIUR3_14114, TRIUR3_14133, TRIUR3_14137,
TRIUR3_14138, TRIUR3_14147, TRIUR3_14150, TRIUR3_14178, TRIUR3_14180, TRIUR3_14189, TRIUR3_14198, TRIUR3_14238, TRIUR3_14255, TRIUR3_14259, TRIUR3_14269, TRIUR3_14277, TRIUR3_14278, TRIUR3_14281, TRIUR3_14282, TRIUR3_14287, TRIUR3_14288, TRIUR3_14303, TRIUR3_14313, TRIUR3_14314, TRIUR3_14340, TRIUR3_14350, TRIUR3_14353, TRIUR3_14354, TRIUR3_14361,
TRIUR3_14374, TRIUR3_14378, TRIUR3_14389, TRIUR3_14403, TRIUR3_14406, TRIUR3_14428, TRIUR3_14432, TRIUR3_14437, TRIUR3_14458, TRIUR3_14464, TRIUR3_14473, TRIUR3_14483, TRIUR3_14503, TRIUR3_14510, TRIUR3_14512, TRIUR3_14514, TRIUR3_14521, TRIUR3_14528, TRIUR3_14532, TRIUR3_14540, TRIUR3_14564, TRIUR3_14566, TRIUR3_14572, TRIUR3_14587, TRIUR3_14588,
TRIUR3_14594, TRIUR3_14599, TRIUR3_14608, TRIUR3_14609, TRIUR3_14631, TRIUR3_14640, TRIUR3_14653, TRIUR3_14694, TRIUR3_14702, TRIUR3_14712, TRIUR3_14713, TRIUR3_14716, TRIUR3_14717, TRIUR3_14718, TRIUR3_14719, TRIUR3_14735, TRIUR3_14748, TRIUR3_14765, TRIUR3_14766, TRIUR3_14767, TRIUR3_14785, TRIUR3_14794, TRIUR3_14805, TRIUR3_14806, TRIUR3_14807,
TRIUR3_14814, TRIUR3_14819, TRIUR3_14820, TRIUR3_14824, TRIUR3_14828, TRIUR3_14831, TRIUR3_14834, TRIUR3_14835, TRIUR3_14844, TRIUR3_14845, TRIUR3_14850, TRIUR3_14852, TRIUR3_14859, TRIUR3_14863, TRIUR3_14877, TRIUR3_14885, TRIUR3_14888, TRIUR3_14890, TRIUR3_14899, TRIUR3_14901, TRIUR3_14905, TRIUR3_14906, TRIUR3_14909, TRIUR3_14913, TRIUR3_14917,
TRIUR3_14920, TRIUR3_14927, TRIUR3_14930, TRIUR3_14939, TRIUR3_14940, TRIUR3_14941, TRIUR3_14950, TRIUR3_14951, TRIUR3_14952, TRIUR3_14957, TRIUR3_14959, TRIUR3_14969, TRIUR3_14970, TRIUR3_14979, TRIUR3_14990, TRIUR3_15006, TRIUR3_15013, TRIUR3_15021, TRIUR3_15025, TRIUR3_15035, TRIUR3_15038, TRIUR3_15043, TRIUR3_15047, TRIUR3_15048, TRIUR3_15055,
TRIUR3_15067, TRIUR3_15068, TRIUR3_15069, TRIUR3_15078, TRIUR3_15085, TRIUR3_15088, TRIUR3_15102, TRIUR3_15110, TRIUR3_15111, TRIUR3_15115, TRIUR3_15131, TRIUR3_15138, TRIUR3_15155, TRIUR3_15160, TRIUR3_15165, TRIUR3_15166, TRIUR3_15167, TRIUR3_15168, TRIUR3_15183, TRIUR3_15184, TRIUR3_15185, TRIUR3_15197, TRIUR3_15199, TRIUR3_15204, TRIUR3_15209,
TRIUR3_15223, TRIUR3_15225, TRIUR3_15227, TRIUR3_15229, TRIUR3_15235, TRIUR3_15240, TRIUR3_15255, TRIUR3_15260, TRIUR3_15269, TRIUR3_15274, TRIUR3_15277, TRIUR3_15278, TRIUR3_15284, TRIUR3_15287, TRIUR3_15288, TRIUR3_15291, TRIUR3_15292, TRIUR3_15297, TRIUR3_15311, TRIUR3_15315, TRIUR3_15321, TRIUR3_15325, TRIUR3_15335, TRIUR3_15337, TRIUR3_15338,
TRIUR3_15346, TRIUR3_15347, TRIUR3_15360, TRIUR3_15361, TRIUR3_15384, TRIUR3_15396, TRIUR3_15406, TRIUR3_15409, TRIUR3_15410, TRIUR3_15411, TRIUR3_15413, TRIUR3_15417, TRIUR3_15420, TRIUR3_15430, TRIUR3_15437, TRIUR3_15442, TRIUR3_15449, TRIUR3_15452, TRIUR3_15453, TRIUR3_15454, TRIUR3_15455, TRIUR3_15458, TRIUR3_15460, TRIUR3_15470, TRIUR3_15480,
TRIUR3_15481, TRIUR3_15484, TRIUR3_15486, TRIUR3_15488, TRIUR3_15496, TRIUR3_15507, TRIUR3_15508, TRIUR3_15512, TRIUR3_15527, TRIUR3_15532, TRIUR3_15539, TRIUR3_15543, TRIUR3_15544, TRIUR3_15551, TRIUR3_15553, TRIUR3_15568, TRIUR3_15569, TRIUR3_15570, TRIUR3_15573, TRIUR3_15580, TRIUR3_15581, TRIUR3_15586, TRIUR3_15593, TRIUR3_15598, TRIUR3_15599,
TRIUR3_15632, TRIUR3_15634, TRIUR3_15646, TRIUR3_15655, TRIUR3_15663, TRIUR3_15665, TRIUR3_15678, TRIUR3_15680, TRIUR3_15681, TRIUR3_15686, TRIUR3_15715, TRIUR3_15725, TRIUR3_15731, TRIUR3_15735, TRIUR3_15763, TRIUR3_15767, TRIUR3_15768, TRIUR3_15778, TRIUR3_15785, TRIUR3_15802, TRIUR3_15808, TRIUR3_15809, TRIUR3_15811, TRIUR3_15814, TRIUR3_15819,
TRIUR3_15820, TRIUR3_15822, TRIUR3_15824, TRIUR3_15826, TRIUR3_15839, TRIUR3_15856, TRIUR3_15863, TRIUR3_15864, TRIUR3_15869, TRIUR3_15874, TRIUR3_15879, TRIUR3_15885, TRIUR3_15889, TRIUR3_15897, TRIUR3_15898, TRIUR3_15901, TRIUR3_15910, TRIUR3_15926, TRIUR3_15930, TRIUR3_15932, TRIUR3_15939, TRIUR3_15956, TRIUR3_15959, TRIUR3_15969, TRIUR3_15986,
TRIUR3_15988, TRIUR3_15995, TRIUR3_16000, TRIUR3_16012, TRIUR3_16013, TRIUR3_16014, TRIUR3_16022, TRIUR3_16039, TRIUR3_16042, TRIUR3_16053, TRIUR3_16058, TRIUR3_16075, TRIUR3_16081, TRIUR3_16092, TRIUR3_16096, TRIUR3_16102, TRIUR3_16105, TRIUR3_16108, TRIUR3_16115, TRIUR3_16124, TRIUR3_16125, TRIUR3_16129, TRIUR3_16138, TRIUR3_16141, TRIUR3_16143,
TRIUR3_16146, TRIUR3_16156, TRIUR3_16158, TRIUR3_16163, TRIUR3_16165, TRIUR3_16169, TRIUR3_16170, TRIUR3_16172, TRIUR3_16175, TRIUR3_16192, TRIUR3_16193, TRIUR3_16195, TRIUR3_16201, TRIUR3_16211, TRIUR3_16215, TRIUR3_16218, TRIUR3_16219, TRIUR3_16225, TRIUR3_16226, TRIUR3_16228, TRIUR3_16231, TRIUR3_16244, TRIUR3_16246, TRIUR3_16249, TRIUR3_16253,
TRIUR3_16255, TRIUR3_16256, TRIUR3_16257, TRIUR3_16274, TRIUR3_16275, TRIUR3_16282, TRIUR3_16293, TRIUR3_16295, TRIUR3_16299, TRIUR3_16302, TRIUR3_16318, TRIUR3_16320, TRIUR3_16321, TRIUR3_16334, TRIUR3_16346, TRIUR3_16347, TRIUR3_16359, TRIUR3_16366, TRIUR3_16374, TRIUR3_16377, TRIUR3_16380, TRIUR3_16383, TRIUR3_16393, TRIUR3_16394, TRIUR3_16398,
TRIUR3_16407, TRIUR3_16410, TRIUR3_16411, TRIUR3_16413, TRIUR3_16424, TRIUR3_16425, TRIUR3_16426, TRIUR3_16427, TRIUR3_16428, TRIUR3_16445, TRIUR3_16446, TRIUR3_16466, TRIUR3_16467, TRIUR3_16478, TRIUR3_16520, TRIUR3_16523, TRIUR3_16534, TRIUR3_16545, TRIUR3_16576, TRIUR3_16577, TRIUR3_16578, TRIUR3_16584, TRIUR3_16589, TRIUR3_16598, TRIUR3_16600,
TRIUR3_16607, TRIUR3_16617, TRIUR3_16625, TRIUR3_16630, TRIUR3_16637, TRIUR3_16644, TRIUR3_16645, TRIUR3_16659, TRIUR3_16669, TRIUR3_16672, TRIUR3_16673, TRIUR3_16674, TRIUR3_16678, TRIUR3_16684, TRIUR3_16685, TRIUR3_16689, TRIUR3_16695, TRIUR3_16698, TRIUR3_16701, TRIUR3_16706, TRIUR3_16710, TRIUR3_16711, TRIUR3_16713, TRIUR3_16734, TRIUR3_16736,
TRIUR3_16739, TRIUR3_16748, TRIUR3_16749, TRIUR3_16765, TRIUR3_16786, TRIUR3_16788, TRIUR3_16792, TRIUR3_16801, TRIUR3_16806, TRIUR3_16812, TRIUR3_16819, TRIUR3_16828, TRIUR3_16829, TRIUR3_16848, TRIUR3_16849, TRIUR3_16852, TRIUR3_16858, TRIUR3_16859, TRIUR3_16863, TRIUR3_16871, TRIUR3_16880, TRIUR3_16886, TRIUR3_16889, TRIUR3_16931, TRIUR3_16934,
TRIUR3_16936, TRIUR3_16954, TRIUR3_16955, TRIUR3_16962, TRIUR3_16967, TRIUR3_16970, TRIUR3_16971, TRIUR3_16981, TRIUR3_16986, TRIUR3_16995, TRIUR3_17005, TRIUR3_17015, TRIUR3_17026, TRIUR3_17034, TRIUR3_17035, TRIUR3_17042, TRIUR3_17047, TRIUR3_17050, TRIUR3_17051, TRIUR3_17055, TRIUR3_17056, TRIUR3_17057, TRIUR3_17061, TRIUR3_17076, TRIUR3_17077,
TRIUR3_17079, TRIUR3_17087, TRIUR3_17101, TRIUR3_17102, TRIUR3_17103, TRIUR3_17108, TRIUR3_17114, TRIUR3_17116, TRIUR3_17123, TRIUR3_17132, TRIUR3_17136, TRIUR3_17141, TRIUR3_17142, TRIUR3_17146, TRIUR3_17151, TRIUR3_17154, TRIUR3_17155, TRIUR3_17162, TRIUR3_17171, TRIUR3_17178, TRIUR3_17181, TRIUR3_17185, TRIUR3_17186, TRIUR3_17193, TRIUR3_17206,
TRIUR3_17212, TRIUR3_17246, TRIUR3_17272, TRIUR3_17287, TRIUR3_17289, TRIUR3_17302, TRIUR3_17303, TRIUR3_17311, TRIUR3_17335, TRIUR3_17336, TRIUR3_17340, TRIUR3_17341, TRIUR3_17351, TRIUR3_17355, TRIUR3_17357, TRIUR3_17359, TRIUR3_17360, TRIUR3_17372, TRIUR3_17377, TRIUR3_17392, TRIUR3_17395, TRIUR3_17397, TRIUR3_17399, TRIUR3_17400, TRIUR3_17408,
TRIUR3_17410, TRIUR3_17419, TRIUR3_17420, TRIUR3_17421, TRIUR3_17422, TRIUR3_17424, TRIUR3_17433, TRIUR3_17439, TRIUR3_17440, TRIUR3_17449, TRIUR3_17466, TRIUR3_17472, TRIUR3_17481, TRIUR3_17482, TRIUR3_17489, TRIUR3_17490, TRIUR3_17495, TRIUR3_17497, TRIUR3_17500, TRIUR3_17505, TRIUR3_17507, TRIUR3_17508, TRIUR3_17510, TRIUR3_17515, TRIUR3_17518,
TRIUR3_17519, TRIUR3_17521, TRIUR3_17522, TRIUR3_17523, TRIUR3_17524, TRIUR3_17526, TRIUR3_17534, TRIUR3_17540, TRIUR3_17544, TRIUR3_17547, TRIUR3_17552, TRIUR3_17556, TRIUR3_17568, TRIUR3_17586, TRIUR3_17589, TRIUR3_17590, TRIUR3_17596, TRIUR3_17598, TRIUR3_17611, TRIUR3_17620, TRIUR3_17622, TRIUR3_17623, TRIUR3_17625, TRIUR3_17626, TRIUR3_17628,
TRIUR3_17651, TRIUR3_17653, TRIUR3_17655, TRIUR3_17659, TRIUR3_17666, TRIUR3_17673, TRIUR3_17678, TRIUR3_17684, TRIUR3_17699, TRIUR3_17702, TRIUR3_17710, TRIUR3_17714, TRIUR3_17720, TRIUR3_17721, TRIUR3_17728, TRIUR3_17730, TRIUR3_17732, TRIUR3_17733, TRIUR3_17737, TRIUR3_17742, TRIUR3_17746, TRIUR3_17747, TRIUR3_17751, TRIUR3_17768, TRIUR3_17780,
TRIUR3_17784, TRIUR3_17793, TRIUR3_17795, TRIUR3_17796, TRIUR3_17804, TRIUR3_17806, TRIUR3_17808, TRIUR3_17810, TRIUR3_17825, TRIUR3_17826, TRIUR3_17855, TRIUR3_17870, TRIUR3_17871, TRIUR3_17874, TRIUR3_17875, TRIUR3_17877, TRIUR3_17881, TRIUR3_17884, TRIUR3_17888, TRIUR3_17891, TRIUR3_17896, TRIUR3_17898, TRIUR3_17901, TRIUR3_17902, TRIUR3_17903,
TRIUR3_17917, TRIUR3_17921, TRIUR3_17922, TRIUR3_17927, TRIUR3_17930, TRIUR3_17937, TRIUR3_17940, TRIUR3_17945, TRIUR3_17947, TRIUR3_17955, TRIUR3_17956, TRIUR3_17973, TRIUR3_17975, TRIUR3_17977, TRIUR3_17983, TRIUR3_17984, TRIUR3_17986, TRIUR3_17988, TRIUR3_17994, TRIUR3_17999, TRIUR3_18008, TRIUR3_18012, TRIUR3_18015, TRIUR3_18028, TRIUR3_18030,
TRIUR3_18032, TRIUR3_18035, TRIUR3_18053, TRIUR3_18055, TRIUR3_18063, TRIUR3_18086, TRIUR3_18089, TRIUR3_18092, TRIUR3_18093, TRIUR3_18094, TRIUR3_18110, TRIUR3_18111, TRIUR3_18112, TRIUR3_18127, TRIUR3_18129, TRIUR3_18133, TRIUR3_18142, TRIUR3_18143, TRIUR3_18152, TRIUR3_18157, TRIUR3_18169, TRIUR3_18171, TRIUR3_18177, TRIUR3_18187, TRIUR3_18190,
TRIUR3_18197, TRIUR3_18198, TRIUR3_18201, TRIUR3_18208, TRIUR3_18213, TRIUR3_18234, TRIUR3_18240, TRIUR3_18248, TRIUR3_18268, TRIUR3_18273, TRIUR3_18276, TRIUR3_18290, TRIUR3_18297, TRIUR3_18300, TRIUR3_18305, TRIUR3_18314, TRIUR3_18320, TRIUR3_18331, TRIUR3_18344, TRIUR3_18347, TRIUR3_18352, TRIUR3_18354, TRIUR3_18366, TRIUR3_18395, TRIUR3_18399,
TRIUR3_18407, TRIUR3_18417, TRIUR3_18418, TRIUR3_18419, TRIUR3_18425, TRIUR3_18427, TRIUR3_18431, TRIUR3_18434, TRIUR3_18439, TRIUR3_18444, TRIUR3_18448, TRIUR3_18453, TRIUR3_18454, TRIUR3_18465, TRIUR3_18472, TRIUR3_18476, TRIUR3_18478, TRIUR3_18491, TRIUR3_18494, TRIUR3_18498, TRIUR3_18499, TRIUR3_18505, TRIUR3_18511, TRIUR3_18512, TRIUR3_18522,
TRIUR3_18529, TRIUR3_18542, TRIUR3_18546, TRIUR3_18560, TRIUR3_18564, TRIUR3_18567, TRIUR3_18568, TRIUR3_18572, TRIUR3_18576, TRIUR3_18595, TRIUR3_18600, TRIUR3_18604, TRIUR3_18608, TRIUR3_18611, TRIUR3_18614, TRIUR3_18615, TRIUR3_18619, TRIUR3_18633, TRIUR3_18650, TRIUR3_18655, TRIUR3_18659, TRIUR3_18664, TRIUR3_18679, TRIUR3_18687, TRIUR3_18690,
TRIUR3_18691, TRIUR3_18694, TRIUR3_18696, TRIUR3_18697, TRIUR3_18698, TRIUR3_18705, TRIUR3_18709, TRIUR3_18718, TRIUR3_18733, TRIUR3_18737, TRIUR3_18738, TRIUR3_18745, TRIUR3_18751, TRIUR3_18769, TRIUR3_18771, TRIUR3_18773, TRIUR3_18775, TRIUR3_18776, TRIUR3_18777, TRIUR3_18783, TRIUR3_18791, TRIUR3_18796, TRIUR3_18798, TRIUR3_18800, TRIUR3_18802,
TRIUR3_18806, TRIUR3_18812, TRIUR3_18818, TRIUR3_18828, TRIUR3_18829, TRIUR3_18845, TRIUR3_18847, TRIUR3_18849, TRIUR3_18871, TRIUR3_18885, TRIUR3_18892, TRIUR3_18897, TRIUR3_18898, TRIUR3_18899, TRIUR3_18902, TRIUR3_18915, TRIUR3_18917, TRIUR3_18918, TRIUR3_18919, TRIUR3_18928, TRIUR3_18929, TRIUR3_18939, TRIUR3_18956, TRIUR3_18968, TRIUR3_18972,
TRIUR3_18975, TRIUR3_18988, TRIUR3_18991, TRIUR3_18992, TRIUR3_18993, TRIUR3_18995, TRIUR3_18999, TRIUR3_19010, TRIUR3_19024, TRIUR3_19047, TRIUR3_19052, TRIUR3_19054, TRIUR3_19063, TRIUR3_19066, TRIUR3_19070, TRIUR3_19071, TRIUR3_19072, TRIUR3_19074, TRIUR3_19088, TRIUR3_19091, TRIUR3_19104, TRIUR3_19108, TRIUR3_19115, TRIUR3_19116, TRIUR3_19121,
TRIUR3_19129, TRIUR3_19142, TRIUR3_19149, TRIUR3_19168, TRIUR3_19186, TRIUR3_19190, TRIUR3_19203, TRIUR3_19204, TRIUR3_19209, TRIUR3_19220, TRIUR3_19224, TRIUR3_19227, TRIUR3_19231, TRIUR3_19233, TRIUR3_19242, TRIUR3_19246, TRIUR3_19247, TRIUR3_19250, TRIUR3_19263, TRIUR3_19275, TRIUR3_19277, TRIUR3_19278, TRIUR3_19281, TRIUR3_19286, TRIUR3_19291,
TRIUR3_19300, TRIUR3_19302, TRIUR3_19304, TRIUR3_19305, TRIUR3_19312, TRIUR3_19314, TRIUR3_19315, TRIUR3_19316, TRIUR3_19320, TRIUR3_19322, TRIUR3_19333, TRIUR3_19341, TRIUR3_19358, TRIUR3_19362, TRIUR3_19371, TRIUR3_19372, TRIUR3_19373, TRIUR3_19380, TRIUR3_19390, TRIUR3_19394, TRIUR3_19403, TRIUR3_19404, TRIUR3_19409, TRIUR3_19410, TRIUR3_19428,
TRIUR3_19435, TRIUR3_19451, TRIUR3_19457, TRIUR3_19473, TRIUR3_19475, TRIUR3_19477, TRIUR3_19488, TRIUR3_19510, TRIUR3_19516, TRIUR3_19532, TRIUR3_19536, TRIUR3_19538, TRIUR3_19540, TRIUR3_19542, TRIUR3_19554, TRIUR3_19563, TRIUR3_19565, TRIUR3_19571, TRIUR3_19573, TRIUR3_19589, TRIUR3_19611, TRIUR3_19617, TRIUR3_19625, TRIUR3_19631, TRIUR3_19639,
TRIUR3_19644, TRIUR3_19654, TRIUR3_19656, TRIUR3_19664, TRIUR3_19671, TRIUR3_19677, TRIUR3_19678, TRIUR3_19679, TRIUR3_19683, TRIUR3_19686, TRIUR3_19691, TRIUR3_19697, TRIUR3_19704, TRIUR3_19705, TRIUR3_19709, TRIUR3_19710, TRIUR3_19712, TRIUR3_19713, TRIUR3_19716, TRIUR3_19718, TRIUR3_19727, TRIUR3_19728, TRIUR3_19738, TRIUR3_19746, TRIUR3_19753,
TRIUR3_19756, TRIUR3_19771, TRIUR3_19773, TRIUR3_19780, TRIUR3_19789, TRIUR3_19797, TRIUR3_19808, TRIUR3_19810, TRIUR3_19814, TRIUR3_19834, TRIUR3_19847, TRIUR3_19852, TRIUR3_19854, TRIUR3_19855, TRIUR3_19856, TRIUR3_19864, TRIUR3_19883, TRIUR3_19887, TRIUR3_19888, TRIUR3_19894, TRIUR3_19895, TRIUR3_19897, TRIUR3_19901, TRIUR3_19916, TRIUR3_19928,
TRIUR3_19939, TRIUR3_19949, TRIUR3_19962, TRIUR3_19975, TRIUR3_19994, TRIUR3_19997, TRIUR3_20007, TRIUR3_20014, TRIUR3_20020, TRIUR3_20026, TRIUR3_20045, TRIUR3_20047, TRIUR3_20049, TRIUR3_20061, TRIUR3_20079, TRIUR3_20080, TRIUR3_20081, TRIUR3_20091, TRIUR3_20092, TRIUR3_20121, TRIUR3_20130, TRIUR3_20140, TRIUR3_20142, TRIUR3_20153, TRIUR3_20160,
TRIUR3_20165, TRIUR3_20176, TRIUR3_20177, TRIUR3_20178, TRIUR3_20180, TRIUR3_20187, TRIUR3_20200, TRIUR3_20208, TRIUR3_20226, TRIUR3_20228, TRIUR3_20232, TRIUR3_20237, TRIUR3_20240, TRIUR3_20244, TRIUR3_20256, TRIUR3_20261, TRIUR3_20275, TRIUR3_20283, TRIUR3_20288, TRIUR3_20298, TRIUR3_20308, TRIUR3_20330, TRIUR3_20335, TRIUR3_20342, TRIUR3_20343,
TRIUR3_20352, TRIUR3_20360, TRIUR3_20361, TRIUR3_20364, TRIUR3_20368, TRIUR3_20383, TRIUR3_20386, TRIUR3_20396, TRIUR3_20398, TRIUR3_20403, TRIUR3_20406, TRIUR3_20409, TRIUR3_20415, TRIUR3_20418, TRIUR3_20419, TRIUR3_20422, TRIUR3_20435, TRIUR3_20439, TRIUR3_20449, TRIUR3_20453, TRIUR3_20481, TRIUR3_20486, TRIUR3_20496, TRIUR3_20498, TRIUR3_20505,
TRIUR3_20506, TRIUR3_20513, TRIUR3_20541, TRIUR3_20550, TRIUR3_20551, TRIUR3_20562, TRIUR3_20569, TRIUR3_20570, TRIUR3_20578, TRIUR3_20582, TRIUR3_20585, TRIUR3_20586, TRIUR3_20588, TRIUR3_20590, TRIUR3_20594, TRIUR3_20603, TRIUR3_20608, TRIUR3_20611, TRIUR3_20621, TRIUR3_20627, TRIUR3_20638, TRIUR3_20652, TRIUR3_20660, TRIUR3_20674, TRIUR3_20676,
TRIUR3_20679, TRIUR3_20703, TRIUR3_20712, TRIUR3_20718, TRIUR3_20741, TRIUR3_20743, TRIUR3_20751, TRIUR3_20755, TRIUR3_20758, TRIUR3_20776, TRIUR3_20783, TRIUR3_20790, TRIUR3_20794, TRIUR3_20795, TRIUR3_20797, TRIUR3_20814, TRIUR3_20815, TRIUR3_20823, TRIUR3_20826, TRIUR3_20833, TRIUR3_20835, TRIUR3_20840, TRIUR3_20841, TRIUR3_20852, TRIUR3_20856,
TRIUR3_20861, TRIUR3_20864, TRIUR3_20866, TRIUR3_20875, TRIUR3_20911, TRIUR3_20923, TRIUR3_20946, TRIUR3_20948, TRIUR3_20952, TRIUR3_20979, TRIUR3_20981, TRIUR3_20982, TRIUR3_21021, TRIUR3_21023, TRIUR3_21033, TRIUR3_21037, TRIUR3_21039, TRIUR3_21040, TRIUR3_21049, TRIUR3_21052, TRIUR3_21053, TRIUR3_21065, TRIUR3_21067, TRIUR3_21069, TRIUR3_21074,
TRIUR3_21075, TRIUR3_21080, TRIUR3_21084, TRIUR3_21088, TRIUR3_21090, TRIUR3_21092, TRIUR3_21109, TRIUR3_21110, TRIUR3_21137, TRIUR3_21145, TRIUR3_21153, TRIUR3_21160, TRIUR3_21161, TRIUR3_21162, TRIUR3_21170, TRIUR3_21176, TRIUR3_21177, TRIUR3_21178, TRIUR3_21182, TRIUR3_21190, TRIUR3_21192, TRIUR3_21196, TRIUR3_21210, TRIUR3_21213, TRIUR3_21216,
TRIUR3_21221, TRIUR3_21229, TRIUR3_21233, TRIUR3_21237, TRIUR3_21239, TRIUR3_21243, TRIUR3_21248, TRIUR3_21254, TRIUR3_21265, TRIUR3_21272, TRIUR3_21275, TRIUR3_21288, TRIUR3_21292, TRIUR3_21295, TRIUR3_21301, TRIUR3_21306, TRIUR3_21312, TRIUR3_21313, TRIUR3_21318, TRIUR3_21321, TRIUR3_21327, TRIUR3_21330, TRIUR3_21334, TRIUR3_21338, TRIUR3_21339,
TRIUR3_21340, TRIUR3_21342, TRIUR3_21346, TRIUR3_21347, TRIUR3_21354, TRIUR3_21356, TRIUR3_21357, TRIUR3_21364, TRIUR3_21367, TRIUR3_21370, TRIUR3_21376, TRIUR3_21392, TRIUR3_21402, TRIUR3_21405, TRIUR3_21407, TRIUR3_21412, TRIUR3_21419, TRIUR3_21420, TRIUR3_21421, TRIUR3_21429, TRIUR3_21439, TRIUR3_21449, TRIUR3_21450, TRIUR3_21464, TRIUR3_21469,
TRIUR3_21477, TRIUR3_21478, TRIUR3_21488, TRIUR3_21493, TRIUR3_21494, TRIUR3_21503, TRIUR3_21510, TRIUR3_21514, TRIUR3_21521, TRIUR3_21522, TRIUR3_21527, TRIUR3_21534, TRIUR3_21535, TRIUR3_21541, TRIUR3_21542, TRIUR3_21550, TRIUR3_21553, TRIUR3_21555, TRIUR3_21557, TRIUR3_21568, TRIUR3_21577, TRIUR3_21578, TRIUR3_21581, TRIUR3_21583, TRIUR3_21585,
TRIUR3_21586, TRIUR3_21587, TRIUR3_21594, TRIUR3_21596, TRIUR3_21612, TRIUR3_21614, TRIUR3_21620, TRIUR3_21621, TRIUR3_21630, TRIUR3_21632, TRIUR3_21634, TRIUR3_21635, TRIUR3_21639, TRIUR3_21641, TRIUR3_21644, TRIUR3_21646, TRIUR3_21648, TRIUR3_21652, TRIUR3_21659, TRIUR3_21664, TRIUR3_21668, TRIUR3_21671, TRIUR3_21672, TRIUR3_21673, TRIUR3_21678,
TRIUR3_21679, TRIUR3_21684, TRIUR3_21690, TRIUR3_21705, TRIUR3_21714, TRIUR3_21728, TRIUR3_21733, TRIUR3_21741, TRIUR3_21743, TRIUR3_21744, TRIUR3_21748, TRIUR3_21752, TRIUR3_21753, TRIUR3_21762, TRIUR3_21772, TRIUR3_21788, TRIUR3_21790, TRIUR3_21806, TRIUR3_21822, TRIUR3_21832, TRIUR3_21833, TRIUR3_21840, TRIUR3_21855, TRIUR3_21860, TRIUR3_21861,
TRIUR3_21864, TRIUR3_21867, TRIUR3_21869, TRIUR3_21871, TRIUR3_21877, TRIUR3_21881, TRIUR3_21885, TRIUR3_21886, TRIUR3_21888, TRIUR3_21893, TRIUR3_21904, TRIUR3_21907, TRIUR3_21908, TRIUR3_21914, TRIUR3_21916, TRIUR3_21920, TRIUR3_21922, TRIUR3_21926, TRIUR3_21932, TRIUR3_21933, TRIUR3_21935, TRIUR3_21938, TRIUR3_21940, TRIUR3_21941, TRIUR3_21948,
TRIUR3_21956, TRIUR3_21959, TRIUR3_21964, TRIUR3_21968, TRIUR3_21973, TRIUR3_21994, TRIUR3_21998, TRIUR3_22001, TRIUR3_22013, TRIUR3_22028, TRIUR3_22030, TRIUR3_22031, TRIUR3_22039, TRIUR3_22040, TRIUR3_22042, TRIUR3_22051, TRIUR3_22052, TRIUR3_22054, TRIUR3_22069, TRIUR3_22078, TRIUR3_22088, TRIUR3_22089, TRIUR3_22091, TRIUR3_22105, TRIUR3_22107,
TRIUR3_22110, TRIUR3_22111, TRIUR3_22113, TRIUR3_22120, TRIUR3_22124, TRIUR3_22129, TRIUR3_22131, TRIUR3_22134, TRIUR3_22135, TRIUR3_22140, TRIUR3_22150, TRIUR3_22156, TRIUR3_22159, TRIUR3_22163, TRIUR3_22165, TRIUR3_22166, TRIUR3_22171, TRIUR3_22175, TRIUR3_22176, TRIUR3_22177, TRIUR3_22182, TRIUR3_22189, TRIUR3_22197, TRIUR3_22199, TRIUR3_22201,
TRIUR3_22205, TRIUR3_22211, TRIUR3_22230, TRIUR3_22240, TRIUR3_22243, TRIUR3_22244, TRIUR3_22248, TRIUR3_22255, TRIUR3_22256, TRIUR3_22257, TRIUR3_22258, TRIUR3_22264, TRIUR3_22281, TRIUR3_22291, TRIUR3_22293, TRIUR3_22303, TRIUR3_22308, TRIUR3_22315, TRIUR3_22317, TRIUR3_22325, TRIUR3_22336, TRIUR3_22337, TRIUR3_22338, TRIUR3_22353, TRIUR3_22356,
TRIUR3_22361, TRIUR3_22364, TRIUR3_22365, TRIUR3_22367, TRIUR3_22377, TRIUR3_22380, TRIUR3_22383, TRIUR3_22384, TRIUR3_22405, TRIUR3_22409, TRIUR3_22413, TRIUR3_22429, TRIUR3_22434, TRIUR3_22451, TRIUR3_22456, TRIUR3_22459, TRIUR3_22471, TRIUR3_22476, TRIUR3_22479, TRIUR3_22483, TRIUR3_22484, TRIUR3_22491, TRIUR3_22492, TRIUR3_22499, TRIUR3_22509,
TRIUR3_22514, TRIUR3_22525, TRIUR3_22527, TRIUR3_22531, TRIUR3_22534, TRIUR3_22535, TRIUR3_22538, TRIUR3_22539, TRIUR3_22547, TRIUR3_22548, TRIUR3_22555, TRIUR3_22559, TRIUR3_22562, TRIUR3_22576, TRIUR3_22579, TRIUR3_22582, TRIUR3_22588, TRIUR3_22590, TRIUR3_22592, TRIUR3_22596, TRIUR3_22597, TRIUR3_22605, TRIUR3_22618, TRIUR3_22624, TRIUR3_22625,
TRIUR3_22626, TRIUR3_22630, TRIUR3_22633, TRIUR3_22642, TRIUR3_22647, TRIUR3_22651, TRIUR3_22660, TRIUR3_22661, TRIUR3_22667, TRIUR3_22687, TRIUR3_22733, TRIUR3_22737, TRIUR3_22743, TRIUR3_22747, TRIUR3_22748, TRIUR3_22767, TRIUR3_22769, TRIUR3_22781, TRIUR3_22785, TRIUR3_22791, TRIUR3_22793, TRIUR3_22795, TRIUR3_22798, TRIUR3_22810, TRIUR3_22818,
TRIUR3_22830, TRIUR3_22847, TRIUR3_22853, TRIUR3_22858, TRIUR3_22867, TRIUR3_22871, TRIUR3_22875, TRIUR3_22879, TRIUR3_22885, TRIUR3_22890, TRIUR3_22892, TRIUR3_22894, TRIUR3_22905, TRIUR3_22906, TRIUR3_22926, TRIUR3_22940, TRIUR3_22943, TRIUR3_22944, TRIUR3_22949, TRIUR3_22956, TRIUR3_22957, TRIUR3_22970, TRIUR3_22976, TRIUR3_22978, TRIUR3_22987,
TRIUR3_23000, TRIUR3_23013, TRIUR3_23014, TRIUR3_23025, TRIUR3_23036, TRIUR3_23037, TRIUR3_23046, TRIUR3_23047, TRIUR3_23050, TRIUR3_23052, TRIUR3_23057, TRIUR3_23060, TRIUR3_23075, TRIUR3_23078, TRIUR3_23081, TRIUR3_23094, TRIUR3_23100, TRIUR3_23102, TRIUR3_23103, TRIUR3_23116, TRIUR3_23119, TRIUR3_23123, TRIUR3_23131, TRIUR3_23136, TRIUR3_23138,
TRIUR3_23140, TRIUR3_23144, TRIUR3_23149, TRIUR3_23153, TRIUR3_23156, TRIUR3_23163, TRIUR3_23178, TRIUR3_23181, TRIUR3_23182, TRIUR3_23194, TRIUR3_23195, TRIUR3_23196, TRIUR3_23199, TRIUR3_23202, TRIUR3_23206, TRIUR3_23207, TRIUR3_23215, TRIUR3_23219, TRIUR3_23227, TRIUR3_23237, TRIUR3_23243, TRIUR3_23246, TRIUR3_23266, TRIUR3_23274, TRIUR3_23283,
TRIUR3_23286, TRIUR3_23287, TRIUR3_23298, TRIUR3_23311, TRIUR3_23315, TRIUR3_23322, TRIUR3_23331, TRIUR3_23333, TRIUR3_23335, TRIUR3_23348, TRIUR3_23349, TRIUR3_23351, TRIUR3_23356, TRIUR3_23379, TRIUR3_23384, TRIUR3_23389, TRIUR3_23399, TRIUR3_23400, TRIUR3_23403, TRIUR3_23405, TRIUR3_23409, TRIUR3_23415, TRIUR3_23428, TRIUR3_23432, TRIUR3_23433,
TRIUR3_23441, TRIUR3_23443, TRIUR3_23452, TRIUR3_23453, TRIUR3_23456, TRIUR3_23474, TRIUR3_23480, TRIUR3_23481, TRIUR3_23486, TRIUR3_23499, TRIUR3_23500, TRIUR3_23508, TRIUR3_23514, TRIUR3_23515, TRIUR3_23521, TRIUR3_23522, TRIUR3_23524, TRIUR3_23546, TRIUR3_23565, TRIUR3_23568, TRIUR3_23576, TRIUR3_23586, TRIUR3_23588, TRIUR3_23590, TRIUR3_23596,
TRIUR3_23601, TRIUR3_23602, TRIUR3_23615, TRIUR3_23624, TRIUR3_23626, TRIUR3_23630, TRIUR3_23632, TRIUR3_23636, TRIUR3_23642, TRIUR3_23650, TRIUR3_23651, TRIUR3_23657, TRIUR3_23661, TRIUR3_23674, TRIUR3_23675, TRIUR3_23682, TRIUR3_23685, TRIUR3_23686, TRIUR3_23689, TRIUR3_23694, TRIUR3_23701, TRIUR3_23703, TRIUR3_23715, TRIUR3_23716, TRIUR3_23720,
TRIUR3_23739, TRIUR3_23741, TRIUR3_23746, TRIUR3_23758, TRIUR3_23763, TRIUR3_23765, TRIUR3_23789, TRIUR3_23790, TRIUR3_23800, TRIUR3_23810, TRIUR3_23821, TRIUR3_23823, TRIUR3_23837, TRIUR3_23839, TRIUR3_23844, TRIUR3_23845, TRIUR3_23848, TRIUR3_23854, TRIUR3_23855, TRIUR3_23864, TRIUR3_23865, TRIUR3_23868, TRIUR3_23874, TRIUR3_23882, TRIUR3_23889,
TRIUR3_23891, TRIUR3_23895, TRIUR3_23897, TRIUR3_23904, TRIUR3_23906, TRIUR3_23909, TRIUR3_23911, TRIUR3_23912, TRIUR3_23920, TRIUR3_23930, TRIUR3_23931, TRIUR3_23933, TRIUR3_23935, TRIUR3_23936, TRIUR3_23937, TRIUR3_23938, TRIUR3_23941, TRIUR3_23943, TRIUR3_23945, TRIUR3_23953, TRIUR3_23960, TRIUR3_23971, TRIUR3_23978, TRIUR3_23979, TRIUR3_23990,
TRIUR3_24002, TRIUR3_24005, TRIUR3_24016, TRIUR3_24021, TRIUR3_24036, TRIUR3_24040, TRIUR3_24047, TRIUR3_24050, TRIUR3_24065, TRIUR3_24075, TRIUR3_24080, TRIUR3_24083, TRIUR3_24091, TRIUR3_24094, TRIUR3_24097, TRIUR3_24098, TRIUR3_24100, TRIUR3_24103, TRIUR3_24105, TRIUR3_24113, TRIUR3_24115, TRIUR3_24116, TRIUR3_24120, TRIUR3_24136, TRIUR3_24142
